Carbohydrate metabolism > sucrose metabolism > biosynthesis > cytosolic fructose-bisphosphate aldolase
Daucus carota, MapMan bin assignment (PLAZA 5.0)

Identifier: 3.1.2.2
Parent bin: Carbohydrate metabolism > sucrose metabolism > biosynthesis

Genes assigned to this bin (4):
- DCAR_009184
- DCAR_013264
- DCAR_013363
- DCAR_020776
